One subsystem of EMBL GEMs Rhodococcus coprophilus NBRC 100603, a genome-scale metabolic model of Rhodococcus coprophilus NBRC 100603: 7 reactions and 8 genes.
The model file names no subsystems; reactions are grouped by the subsystem or pathway that their identifiers have in BiGG, VMH, KEGG or MetaCyc, so a group may be only a fragment of its pathway.

reaction | equation | compartment | EC | gene rule | PMID
D-serine dehydrogenase | NADP+ + D-Serine <=> 2-Aminomalonate semialdehyde + H+ + NADPH | cytosol | - | WP_072704668.1 | -
L-serine dehydrogenase | NADP+ + L-Serine <=> 2-Aminomalonate semialdehyde + H+ + NADPH | cytosol | 1.1.1.276 | WP_072704668.1 | -
Glycerate kinase | ATP + (R)-Glycerate => D-Glycerate 2-phosphate + ADP + H+ | cytosol | 2.7.1.31 | WP_072700415.1 | -
Phosphoglycerate dehydrogenase | 3-Phospho-D-glycerate + NAD+ => 3-Phosphohydroxypyruvate + H+ + NADH | cytosol | 1.1.1.95 | WP_072699316.1 or WP_072700120.1 | -
Phosphoserine transaminase | 3-Phosphohydroxypyruvate + L-Glutamate => 2-Oxoglutarate + O-Phospho-L-serine | cytosol | 2.6.1.52 | WP_072701720.1 | -
Phosphoserine phosphatase (L-serine) | H2O + O-Phospho-L-serine => Phosphate + L-Serine | cytosol | 3.1.3.3 | WP_072699653.1 or WP_072704287.1 | -
Glycine hydroxymethyltransferase, reversible | L-Serine + 5,6,7,8-Tetrahydrofolate <=> Glycine + H2O + 5,10-Methylenetetrahydrofolate | cytosol | 2.1.2.1 | WP_072699816.1 | -

Genes: WP_072704668.1, WP_072699816.1, WP_072700415.1, WP_072699316.1, WP_072700120.1, WP_072701720.1, WP_072699653.1, WP_072704287.1

Subsystem: Glycine and Serine Metabolism